# RNA > regulation of transcription > General Transcription, TBP-binding protein

Organism: Eucalyptus grandis
Source: MapMan bin assignment (MapMan 3, Phytozome 201)

Genes assigned to this bin (1):
- LOC104419665 (transcription initiation factor TFIID subunit 14b)

Identifier: 27.3.51
Parent bin: RNA > regulation of transcription
